# External stimuli response > pathogen > defense mechanisms > systemic acquired resistance (SAR) > regulatory protein (CBP60/SARD)

Organism: Triticum aestivum
Source: MapMan bin assignment (PLAZA 5.0)

Genes assigned to this bin (52):
- LOC101290634 (calmodulin-binding protein 60 D)
- LOC123045561 (calmodulin-binding protein 60 D)
- LOC123053405 (calmodulin-binding protein 60 D)
- LOC123058932 (uncharacterized LOC123058932)
- LOC123059924 (calmodulin-binding protein 60 C)
- LOC123067029 (uncharacterized LOC123067029)
- LOC123068377 (calmodulin-binding protein 60 B)
- LOC123072856 (uncharacterized LOC123072856)
- LOC123076922 (calmodulin-binding protein 60 B)
- LOC123081011 (uncharacterized LOC123081011)
- LOC123085637 (calmodulin-binding protein 60 D)
- LOC123094896 (calmodulin-binding protein 60 D)
- LOC123099974 (calmodulin-binding protein 60 D)
- LOC123102585 (calmodulin-binding protein 60 D)
- LOC123102587 (calmodulin-binding protein 60 A)
- LOC123102617 (calmodulin-binding protein 60 C)
- LOC123105236 (calmodulin-binding protein 60 D)
- LOC123105237 (uncharacterized LOC123105237)
- LOC123105718 (calmodulin-binding protein 60 A)
- LOC123107905 (calmodulin-binding protein 60 F)
- LOC123110770 (uncharacterized LOC123110770)
- LOC123110772 (calmodulin-binding protein 60 D)
- LOC123110774 (calmodulin-binding protein 60 B)
- LOC123110801 (calmodulin-binding protein 60 D)
- LOC123113499 (scarecrow-like protein 21)
- LOC123113500 (calmodulin-binding protein 60 F)
- LOC123113501 (calmodulin-binding protein 60 D)
- LOC123113503 (uncharacterized LOC123113503)
- LOC123114050 (calmodulin-binding protein 60 D)
- LOC123119771 (calmodulin-binding protein 60 D)
- LOC123119774 (calmodulin-binding protein 60 A)
- LOC123119799 (uncharacterized LOC123119799)
- LOC123123029 (calmodulin-binding protein 60 B)
- LOC123123031 (calmodulin-binding protein 60 D)
- LOC123123032 (uncharacterized LOC123123032)
- LOC123123540 (calmodulin-binding protein 60 D)
- LOC123127495 (calmodulin-binding protein 60 B)
- LOC123130290 (protein SAR DEFICIENT 1)
- LOC123130935 (protein SAR DEFICIENT 1)
- LOC123132508 (calmodulin-binding protein 60 B)
- LOC123133715 (protein SAR DEFICIENT 1)
- LOC123136584 (calmodulin-binding protein 60 B)
- LOC123137217 (calmodulin-binding protein 60 B)
- LOC123141098 (protein SAR DEFICIENT 1)
- LOC123141769 (protein SAR DEFICIENT 1)
- LOC123144100 (calmodulin-binding protein 60 B)
- LOC123144592 (calmodulin-binding protein 60 D)
- LOC123189313 (calmodulin-binding protein 60 D)
- TraesCS1B03G0144700
- TraesCS1B03G0145000
- TraesCS2B03G1572900
- TraesCS3B03G1500800

Identifier: 26.9.3.1.4
Parent bin: External stimuli response > pathogen > defense mechanisms > systemic acquired resistance (SAR)
